Pathway: Asthma - Suncus etruscus (white-toothed pygmy shrew)
KEGG pathway setr05310
Organism: Suncus etruscus (white-toothed pygmy shrew) (Eukaryotes > Animals > Mammals > Eulipotyphla)
Genes are placed on KEGG's reference pathway by orthology. The organism may not use every step.
Class: Human Diseases > Immune disease

Interactions and regulation (reference wiring, genes placed by orthology):
- CD40LG activates CD40.
- 126015875 [IGH] binds FCER1A/MS4A2.

Genes:
- TNF (125996221): tumor necrosis factor [K03156]
- CD40 (126018394): tumor necrosis factor receptor superfamily member 5 [K03160]
- CD40LG (125998595): CD40 ligand [K03161]
- IL5 (126027793): interleukin-5 [K05428]
- IL4 (126028368): interleukin-4 [K05430]
- IL9 (126028357): interleukin-9 [K05432]
- IL13 (126028369): interleukin-13 [K05435]
- IL10 (126004565): interleukin-10 [K05443]
- 125995697: DLA class II histocompatibility antigen, DR-1 beta chain-like isoform X1 [K06752]
- 125995698: mamu class II histocompatibility antigen, DR alpha chain [K06752]
- 125995700: DLA class II histocompatibility antigen, DR-1 beta chain-like [K06752]
- 125995701: DLA class II histocompatibility antigen, DR-1 beta chain-like [K06752]
- 125995706: HLA class II histocompatibility antigen, DR beta 3 chain-like [K06752]
- 125995802: DLA class II histocompatibility antigen, DR-1 beta chain-like [K06752]
- 125995804: DLA class II histocompatibility antigen, DR-1 beta chain-like [K06752]
- 125995805: LOW QUALITY PROTEIN: H-2 class II histocompatibility antigen, E-S beta chain-like [K06752]
- 125995808: LOW QUALITY PROTEIN: boLa class II histocompatibility antigen, DQB*0101 beta chain-like [K06752]
- 125995810: HLA class II histocompatibility antigen, DM beta chain [K06752]
- 125995811: HLA class II histocompatibility antigen, DM alpha chain [K06752]
- 125995812: HLA class II histocompatibility antigen, DP alpha 1 chain-like [K06752]
- 125995813: HLA class II histocompatibility antigen, DP beta 1 chain-like [K06752]
- 126015875: immunoglobulin alpha-2 heavy chain-like [K06856]
- FCER1A (126014321): high affinity immunoglobulin epsilon receptor subunit alpha [K08089]
- MS4A2 (126018754): high affinity immunoglobulin epsilon receptor subunit beta [K08090]
- 125996088: LOW QUALITY PROTEIN: eosinophil peroxidase-like [K10788; EC 1.11.1.7]
- 125996198: eosinophil peroxidase-like [K10788; EC 1.11.1.7]
- 125996298: LOW QUALITY PROTEIN: eosinophil peroxidase-like [K10788; EC 1.11.1.7]
- 126032026: eotaxin-like [K16597]
